UDP-alpha-D-glucuronate biosynthesis in Paracoccus zhejiangensis

Class: Nucleotide-sugar biosynthesis. Proteins placed by automatic annotation (unreviewed entries).

Sub-pathway: UDP-alpha-D-glucuronate from UDP-alpha-D-glucose
Step 1 of 1: UDP-glucose 6-dehydrogenase (EC 1.1.1.22). Genes: CX676_19590 (A0A2H5F4P3)
  UDP-alpha-D-glucose + 2 NAD(+) + H2O = UDP-alpha-D-glucuronate + 2 NADH + 3 H(+) [RHEA:23596]
